Gluconeogenesis in Bradyrhizobium cajani

Class: Carbohydrate biosynthesis. Proteins placed by automatic annotation (unreviewed entries).

Member: fructose-bisphosphatase (EC 3.1.3.11); fructose-bisphosphate aldolase (EC 4.1.2.13). Genes: fbp (GPL20_26915, A0A844TQ14)
  beta-D-fructose 1,6-bisphosphate + H2O = beta-D-fructose 6-phosphate + phosphate [RHEA:11064]
  beta-D-fructose 1,6-bisphosphate = D-glyceraldehyde 3-phosphate + dihydroxyacetone phosphate [RHEA:14729]
Member: triose-phosphate isomerase (EC 5.3.1.1). Genes: tpiA (GPL20_29515, A0A844TDH1)
  D-glyceraldehyde 3-phosphate = dihydroxyacetone phosphate [RHEA:18585]
Member: phosphoenolpyruvate carboxykinase (ATP) (EC 4.1.1.49). Genes: pckA (GPL20_35625, A0A844TN99)
  oxaloacetate + ATP = phosphoenolpyruvate + ADP + CO2 [RHEA:18617]
